Pathway: Glyoxylate and dicarboxylate metabolism - Nocardia otitidiscaviarum
KEGG pathway nod00630
Organism: Nocardia otitidiscaviarum (Prokaryotes > Bacteria > Actinomycetota > Nocardia)
Derived from the reference map by orthology, which does not show that the pathway is active here.
Class: Metabolism > Carbohydrate metabolism

Glyoxylate cycle (module M00012, complete in this genome)
1) Acetyl-CoA + Oxaloacetate <=> Citrate. Citrate + CoA <=> Acetyl-CoA + H2O + Oxaloacetate (R00351, EC 2.3.3.1). Catalysed by citrate synthase: FOH10_14800, FOH10_27715, FOH10_27730.
2) Citrate <=> cis-Aconitate. Citrate <=> cis-Aconitate + H2O (R01325, EC 4.2.1.3). Catalysed by aconitate hydratase: FOH10_15305.
3) cis-Aconitate <=> Isocitrate. Isocitrate <=> cis-Aconitate + H2O (R01900, EC 4.2.1.3). Catalysed by aconitate hydratase: FOH10_15305.
4) Isocitrate => Glyoxylate. Isocitrate <=> Succinate + Glyoxylate (R00479, EC 4.1.3.1). Catalysed by isocitrate/methylisocitrate lyase: aceA (FOH10_34030).
5) Acetyl-CoA + Glyoxylate <=> (S)-Malate. (S)-Malate + CoA <=> Acetyl-CoA + H2O + Glyoxylate (R00472, EC 2.3.3.9). Catalysed by malate synthase: FOH10_11630.
6) (S)-Malate <=> Oxaloacetate. (S)-Malate + NAD+ <=> Oxaloacetate + NADH + H+ (R00342, EC 1.1.1.37). Catalysed by malate dehydrogenase: FOH10_17520.

Propanoyl-CoA metabolism, propanoyl-CoA => succinyl-CoA (module M00741, complete in this genome)
1) Propanoyl-CoA => (S)-Methylmalonyl-CoA. ATP + Propanoyl-CoA + HCO3- <=> ADP + Orthophosphate + (S)-Methylmalonyl-CoA (R01859, EC 6.4.1.3). Catalysed by acetyl-CoA/propionyl-CoA/long-chain acyl-CoA carboxylase, biotin carboxylase, biotin carboxyl carrier protein: FOH10_25470; acetyl-CoA/propionyl-CoA carboxylase carboxyl transferase subunit: FOH10_06495; propionyl-CoA/long-chain acyl-CoA carboxylase carboxyl transferase subunit: FOH10_25495; acyl-CoA carboxylase epsilon subunit: FOH10_25490.
2) (S)-Methylmalonyl-CoA => (R)-Methylmalonyl-CoA. (R)-Methylmalonyl-CoA <=> (S)-Methylmalonyl-CoA (R02765, EC 5.1.99.1). Catalysed by methylmalonyl-CoA/ethylmalonyl-CoA epimerase: mce (FOH10_24900).
3) (R)-Methylmalonyl-CoA <=> Succinyl-CoA (R00833, EC 5.4.99.2). Catalysed by methylmalonyl-CoA mutase: scpA (FOH10_14535), FOH10_14540.

Further reactions
* Acetyl-CoA => Acetoacetyl-CoA. 2 Acetyl-CoA <=> CoA + Acetoacetyl-CoA (R00238, EC 2.3.1.9). Catalysed by acetyl-CoA C-acetyltransferase: FOH10_28490, FOH10_28505, FOH10_32850, FOH10_27235, FOH10_30160, FOH10_26795, FOH10_26805, FOH10_02285, FOH10_28600, FOH10_24895, FOH10_12970, FOH10_31985.
* (2S)-Ethylmalonyl-CoA <=> (2R)-Ethylmalonyl-CoA (R09979, EC 5.1.99.1). Catalysed by methylmalonyl-CoA/ethylmalonyl-CoA epimerase: mce.
* D-Ribulose 1,5-bisphosphate => 2-Phosphoglycolate + 3-Phospho-D-glycerate. D-Ribulose 1,5-bisphosphate + Oxygen <=> 3-Phospho-D-glycerate + 2-Phosphoglycolate (R03140, EC 4.1.1.39). Catalysed by ribulose-bisphosphate carboxylase large chain: FOH10_13440; ribulose-bisphosphate carboxylase small chain: FOH10_13435.
* 2-Phosphoglycolate => Glycolate. 2-Phosphoglycolate + H2O <=> Glycolate + Orthophosphate (R01334, EC 3.1.3.18). Catalysed by phosphoglycolate phosphatase: FOH10_19535, FOH10_20925, FOH10_25105.
* Glycolate + Oxygen <=> Glyoxylate + Hydrogen peroxide (R00475, EC 1.1.3.15). Catalysed by glycolate dehydrogenase FAD-linked subunit: FOH10_25385.
* Hydrogen peroxide => Oxygen. 2 Hydrogen peroxide <=> Oxygen + 2 H2O (R00009, EC 1.11.1.6). Catalysed by catalase: FOH10_29965, FOH10_12945.
* Glycine => L-Serine. 5,10-Methylenetetrahydrofolate + Glycine + H2O <=> Tetrahydrofolate + L-Serine (R00945, EC 2.1.2.1). Catalysed by glycine hydroxymethyltransferase: FOH10_02460, FOH10_33750.
* Glycine => Ammonia. Glycine + Tetrahydrofolate + NAD+ <=> 5,10-Methylenetetrahydrofolate + Ammonia + CO2 + NADH + H+ (R01221, EC 1.4.1.27). Catalysed by glycine cleavage system P protein (glycine dehydrogenase): gcvP (FOH10_11585); dihydrolipoyl dehydrogenase: lpdA (FOH10_33845); glycine cleavage system T protein (aminomethyltransferase): gcvT (FOH10_15375), gcvT (FOH10_07460); glycine cleavage system H protein: gcvH (FOH10_15370), gcvH (FOH10_11560).
* L-Glutamate => L-threo-3-Methylaspartate. L-threo-3-Methylaspartate <=> L-Glutamate (R00262, EC 5.4.99.1). Catalysed by methylaspartate mutase sigma subunit: FOH10_23495; methylaspartate mutase epsilon subunit: FOH10_23480.
* Glyoxylate => 2-Hydroxy-3-oxopropanoate. 2 Glyoxylate <=> 2-Hydroxy-3-oxopropanoate + CO2 (R00013, EC 4.1.1.47). Catalysed by tartronate-semialdehyde synthase: gcl (FOH10_19440).
* Formate <=> CO2. Formate + NAD+ <=> H+ + CO2 + NADH (R00519, EC 1.17.1.9). Catalysed by formate dehydrogenase major subunit: FOH10_14945.
* 2-Oxoglutarate + Glyoxylate => 2-Hydroxy-3-oxoadipate. 2-Hydroxy-3-oxoadipate + CO2 <=> 2-Oxoglutarate + Glyoxylate (R00474, EC 2.2.1.5). Catalysed by multifunctional 2-oxoglutarate metabolism enzyme: FOH10_03305.
* Glycolate => Glyoxylate. Glycolate + Acceptor <=> Glyoxylate + Reduced acceptor (R00476, EC 1.1.99.14). Catalysed by glycolate dehydrogenase FAD-linked subunit: FOH10_25385.
* L-Glutamate => L-Glutamine. ATP + L-Glutamate + Ammonia <=> ADP + Orthophosphate + L-Glutamine (R00253, EC 6.3.1.2). Catalysed by glutamine synthetase: FOH10_07055, glnA (FOH10_07145), FOH10_07900, glnA (FOH10_12345).
* Hydroxypyruvate <=> 2-Hydroxy-3-oxopropanoate (R01394, EC 5.3.1.22). Catalysed by hydroxypyruvate isomerase: FOH10_19450.
* D-Glycerate <=> 2-Hydroxy-3-oxopropanoate. D-Glycerate + NAD+ <=> 2-Hydroxy-3-oxopropanoate + NADH + H+ (R01745, EC 1.1.1.60). Catalysed by 2-hydroxy-3-oxopropionate reductase: FOH10_19445.
* D-Glycerate <=> 2-Hydroxy-3-oxopropanoate. D-Glycerate + NADP+ <=> 2-Hydroxy-3-oxopropanoate + NADPH + H+ (R01747, EC 1.1.1.60). Catalysed by 2-hydroxy-3-oxopropionate reductase: FOH10_19445.
* D-Glycerate => 2-Phospho-D-glycerate. D-Glycerate + ATP <=> 2-Phospho-D-glycerate + ADP (R08572, EC 2.7.1.165). Catalysed by glycerate 2-kinase: FOH10_19435, FOH10_32645.
* Acetate => Acetyl-CoA. ATP + Acetate + CoA <=> AMP + Diphosphate + Acetyl-CoA (R00235, EC 6.2.1.1). Catalysed by acetyl-CoA synthetase: FOH10_05865, acs (FOH10_19245), acs (FOH10_29640), acsA (FOH10_15085).
* 4-Hydroxy-2-oxoglutarate <=> Pyruvate + Glyoxylate (R00470, EC 4.1.3.42). Catalysed by 2-dehydro-3-deoxyphosphogluconate aldolase / (4S)-4-hydroxy-2-oxoglutarate aldolase: FOH10_09490.
* N-Formylderivatives => Formate. 10-Formyltetrahydrofolate + H2O <=> Formate + Tetrahydrofolate (R00944, EC 3.5.1.10). Catalysed by formyltetrahydrofolate deformylase: purU (FOH10_34140).
* meso-Tartaric acid <=> 2-Hydroxy-3-oxosuccinate. meso-Tartaric acid + NAD+ <=> 2-Hydroxy-3-oxosuccinate + NADH + H+ (R02545, EC 1.1.1.93). Catalysed by tartrate dehydrogenase/decarboxylase / D-malate dehydrogenase: FOH10_10410, FOH10_12870.
* (R,R)-Tartaric acid <=> 2-Hydroxy-3-oxosuccinate. (R,R)-Tartaric acid + NAD+ <=> 2-Hydroxy-3-oxosuccinate + NADH + H+ (R06180, EC 1.1.1.93). Catalysed by tartrate dehydrogenase/decarboxylase / D-malate dehydrogenase: FOH10_10410, FOH10_12870.

Compounds on the reference map, across all species
Oxygen; CO2; Ammonia; Pyruvate; Acetyl-CoA; L-Glutamate; 2-Oxoglutarate; Hydrogen peroxide; Acetate; Oxaloacetate; Glycine; Succinate; Glyoxylate; Formate; L-Glutamine; L-Serine; Succinyl-CoA; Propanoyl-CoA; Glycerone phosphate; Butanoyl-CoA; (S)-Malate; Citrate; Glycolate; Hydroxypyruvate; 3-Phospho-D-glycerate; Oxalate; D-Glycerate; Glycolaldehyde; Isocitrate; Oxalyl-CoA; Acetoacetyl-CoA; cis-Aconitate; meso-Tartaric acid; 2-Phospho-D-glycerate; (S)-Methylmalonyl-CoA; Formyl-CoA; Crotonoyl-CoA; Pentanoyl-CoA; (R,R)-Tartaric acid; Dihydroxyfumarate; 2-Phosphoglycolate; 4-Hydroxy-2-oxoglutarate; 2-Hydroxy-3-oxopropanoate; D-Ribulose 1,5-bisphosphate; (R)-Methylmalonyl-CoA; Ethylene glycol; Mesaconate; 3-Ethylmalate; 3-Oxalomalate; 3-Propylmalate; Formyl phosphate; 2-Hydroxy-3-oxoadipate; 2-Hydroxy-3-oxosuccinate; trans-2,3-Epoxysuccinate; (R)-3-Hydroxybutanoyl-CoA; L-threo-3-Methylaspartate; L-Malyl-CoA; L-erythro-3-Methylmalyl-CoA; 2-Methylfumaryl-CoA; N-Formylderivatives; (2S)-Ethylmalonyl-CoA; (2S)-Methylsuccinyl-CoA; (2R)-Ethylmalonyl-CoA; D-Ribulose 1-phosphate

Modules complete in this genome
* Glyoxylate cycle (M00012)
* Propanoyl-CoA metabolism, propanoyl-CoA => succinyl-CoA (M00741)
* Glycine cleavage system (M00621)

Related pathways
* Glycolysis / Gluconeogenesis; Citrate cycle (TCA cycle); Pentose phosphate pathway; Ascorbate and aldarate metabolism; Fatty acid degradation; Purine metabolism; Alanine, aspartate and glutamate metabolism; Glycine, serine and threonine metabolism; Pyruvate metabolism; Carbon fixation by Calvin cycle; Vitamin B6 metabolism; Nitrogen metabolism
